A KEGG organism pathway
Organism: Papilio machaon (common yellow swallowtail) (Eukaryotes > Animals > Insects > Lepidoptera)
Derived from the reference map by orthology, which does not show that the pathway is active here.

## Reactions
Ammonia => L-Glutamine. ATP + L-Glutamate + Ammonia <=> ADP + Orthophosphate + L-Glutamine (R00253, EC 6.3.1.2). Catalysed by glutamine synthetase: 106714907, Gs2 (106717260), 106720614, 106720692.
L-Glutamate <=> Ammonia. L-Glutamate + NAD+ + H2O <=> 2-Oxoglutarate + Ammonia + NADH + H+ (R00243, EC 1.4.1.3). Catalysed by glutamate dehydrogenase (NAD(P)+): 106711722, Gdh (106718919).
L-Glutamate <=> Ammonia. L-Glutamate + NADP+ + H2O <=> 2-Oxoglutarate + Ammonia + NADPH + H+ (R00248, EC 1.4.1.3). Catalysed by glutamate dehydrogenase (NAD(P)+): 106711722, Gdh.
L-Glutamine => L-Glutamate. 2 L-Glutamate + NAD+ <=> L-Glutamine + 2-Oxoglutarate + NADH + H+ (R00093, EC 1.4.1.14). Catalysed by glutamate synthase (NADH): Gogat (106710933).
CO2 => HCO3-. HCO3- + H+ <=> CO2 + H2O (R10092, EC 4.2.1.1). Catalysed by carbonic anhydrase: CAH1 (106709091), 106717452, 106720093, 106720096, CAH9 (106720205), CAH3 (106720239); carbonic anhydrase: CAHbeta (106712298).

This pathway is Nitrogen metabolism - Papilio machaon (common yellow swallowtail).
KEGG pathway pmac00910
Class: Metabolism > Energy metabolism
